Carbohydrate metabolism > plastidial glycolysis > ATP-dependent phosphofructokinase
Miscanthus sinensis, MapMan bin assignment (PLAZA 5.0)

Identifier: 3.12.1
Parent bin: Carbohydrate metabolism > plastidial glycolysis

Genes assigned to this bin (6):
- Misin04G190400
- Misin07G300800
- Misin13G115700
- Misin03G166800
- Misin01G229800
- Misin02G224600
